One subsystem of AGORA2 Edwardsiella tarda FL95 01, a genome-scale metabolic model of Edwardsiella tarda FL95 01, version 2.01: 6 reactions and 11 genes.

1. Formate Dehydrogenase, EC 1.2.1.2
   Formate + NAD+ => CO2 + NADH  (cytosol)
   Genes: Edwardsiella_tarda_FL95_01__.RAST.CDS.142 or Edwardsiella_tarda_FL95_01__.RAST.CDS.1077 or (Edwardsiella_tarda_FL95_01__.RAST.CDS.145 or Edwardsiella_tarda_FL95_01__.RAST.CDS.144) or Edwardsiella_tarda_FL95_01__.RAST.CDS.143 or Edwardsiella_tarda_FL95_01__.RAST.CDS.146
   Rhea 15988; KEGG R00519; MetaNetX MNXR99475

2. Glyoxylate Oxidase
   glyoxylate + H2O + NAD+ => 2 H+ + NADH + oxalate(2-)  (cytosol)
   Genes: Edwardsiella_tarda_FL95_01__.RAST.CDS.1484 or Edwardsiella_tarda_FL95_01__.RAST.CDS.352
   MetaNetX MNXR100304

3. Glycolate dehydrogenase (NAD), EC 1.1.1.26
   glyoxylate + H+ + NADH => glycolate + NAD+  (cytosol)
   Genes: Edwardsiella_tarda_FL95_01__.RAST.CDS.2046 and Edwardsiella_tarda_FL95_01__.RAST.CDS.2046
   MetaNetX MNXR2759

4. Glycolate Dehydrogenase (NADP), EC 1.1.1.79
   glyoxylate + H+ + NADPH => glycolate + NADP+  (cytosol)
   Genes: Edwardsiella_tarda_FL95_01__.RAST.CDS.2046 and Edwardsiella_tarda_FL95_01__.RAST.CDS.2046
   Rhea 10995; KEGG R00465; MetaNetX MNXR100332

5. lacaldehyde reductase (S-propane-1,2-diol forming), EC 1.1.1.77
   H+ + (S)-lactaldehyde + NADH <=> (S)-propane-1,2-diol + NAD+  (cytosol)
   Genes: Edwardsiella_tarda_FL95_01__.RAST.CDS.3000
   Rhea 15936; KEGG R02258; MetaNetX MNXR95714

6. Phosphoglycolate Phosphatase, EC 3.1.3.18
   2-phosphonatoglycolate(3-) + H2O => glycolate + phosphate  (cytosol)
   Genes: Edwardsiella_tarda_FL95_01__.RAST.CDS.220
   MetaNetX MNXR4193

Genes: Edwardsiella_tarda_FL95_01__.RAST.CDS.142, Edwardsiella_tarda_FL95_01__.RAST.CDS.1077, Edwardsiella_tarda_FL95_01__.RAST.CDS.145, Edwardsiella_tarda_FL95_01__.RAST.CDS.144, Edwardsiella_tarda_FL95_01__.RAST.CDS.143, Edwardsiella_tarda_FL95_01__.RAST.CDS.146, Edwardsiella_tarda_FL95_01__.RAST.CDS.1484, Edwardsiella_tarda_FL95_01__.RAST.CDS.352, Edwardsiella_tarda_FL95_01__.RAST.CDS.2046, Edwardsiella_tarda_FL95_01__.RAST.CDS.3000, Edwardsiella_tarda_FL95_01__.RAST.CDS.220

Subsystem: Glyoxylate and dicarboxylate metabolism